UDP-alpha-D-glucuronate biosynthesis in Allobosea psychrotolerans

Class: Nucleotide-sugar biosynthesis. Proteins placed by automatic annotation (unreviewed entries).

Sub-pathway: UDP-alpha-D-glucuronate from UDP-alpha-D-glucose
Step 1 of 1: UDP-glucose 6-dehydrogenase (EC 1.1.1.22). Genes: CYD53_11949 (A0A2S4LYC8)
  UDP-alpha-D-glucose + 2 NAD(+) + H2O = UDP-alpha-D-glucuronate + 2 NADH + 3 H(+) [RHEA:23596]
